238.47 (emmamglass/ProbioticsAndWomensHealth): Pentose and glucuronate interconversions
Organism: Elizabethkingia meningoseptica
9 reactions and 9 genes.
The model file names no subsystems; reactions are grouped by the subsystem or pathway that their identifiers have in BiGG, VMH, KEGG or MetaCyc, so a group may be only a fragment of its pathway.
The model names genes by KEGG entries, such as emg:BBD33_05525. These are probably homologs, not this organism's own genes.

1. D-Altronate Hydro-Lyase (2-Dehydro-3-Deoxy-D-Gluconate-Forming) (rxn01122_c), EC 4.2.1.7
   D-Altronate => 2-keto-3-deoxygluconate + H2O  (cytosol)
   Genes: emg:BBD33_05525

2. 2-Dehydro-3-deoxy-D-gluconate:NAD+ 5-oxidoreductase (rxn01124_c), EC 1.1.1.125, 1.1.1.127
   NAD + 2-keto-3-deoxygluconate <=> 2,5-Diketo-3-deoxy-D-gluconate + NADH + H+  (cytosol)
   Genes: emg:BBD33_15200 or pmuc:ING2E5A_0403

3. 5-Dehydro-4-deoxy-D-glucuronate ketol-isomerase (rxn03043_c), EC 5.3.1.17
   5-Dehydro-4-deoxy-D-glucuronate <=> 2,5-Diketo-3-deoxy-D-gluconate  (cytosol)
   Genes: emg:BBD33_15205

4. L-ribulose-5-phosphate 4-epimerase (rxn04082_c), EC 5.1.3.4
   L-ribulose-5-phosphate <=> D-Xylulose5-phosphate  (cytosol)
   Genes: myr:MYRA21_3191

5. GALU (rxn38117_c), EC 2.7.7.9
   UTP + Glucose-1-phosphate <=> PPi + UDP-glucose  (cytosol)
   Genes: lab:LA76x_2324

6. D-mannonate hydro-lyase (rxn03885_c), EC 4.2.1.8
   D-Mannonate => H2O + 2-keto-3-deoxygluconate  (cytosol)
   Genes: emg:BBD33_02290

7. 2,5-dioxopentanoate:NADP+ 5-oxidoreductase (rxn00196_c), EC 1.2.1.26, 1.2.1.3
   2,5-Dioxopentanoate + H2O + NADP <=> NADPH + 2-Oxoglutarate + 2 H+  (cytosol)
   Genes: emg:BBD33_12290

8. D-glucuronate aldose-ketose-isomerase (rxn15213_c), EC 5.3.1.12
   beta-D-Glucuronic acid <=> D-Fructuronate  (cytosol)
   Genes: emg:BBD33_02285

9. D-Galacturonate aldose-ketose-isomerase (rxn15293_c), EC 5.3.1.12
   galacturonate <=> D-Tagaturonate  (cytosol)
   Genes: emg:BBD33_02285

Genes: emg:BBD33_05525, emg:BBD33_15205, myr:MYRA21_3191, lab:LA76x_2324, emg:BBD33_15200, pmuc:ING2E5A_0403, emg:BBD33_02290, emg:BBD33_12290, emg:BBD33_02285